Clusters of the STRING functional association network
Organism: Gallus gallus

Mixed, incl. Protein family of FAM222A, and Positive regulation of clathrin-dependent endocytosis: SCYL2, SCYL3, FAM222A, ENSGALP00000061894, RELT, MACC1, TMEM82, SCYL1
Mixed, incl. AN1-like Zinc finger, and Protein family FAM219A: ZFAND2A, FAM219A, LOC100858626, FAM214B, CEBPZOS, C2CD5
Serine-type endopeptidase inhibitor activity, and Alpha-2-Macroglobulin: F1NEQ4_CHICK, A2ML1, ENSGALP00000048274, OR14J1L39, ENSGALP00000050420, ENSGALP00000055938, ENSGALP00000065076, ENSGALP00000065863, ENSGALP00000066221, ENSGALP00000066601, ENSGALP00000066876, ENSGALP00000066929, ENSGALP00000067367, LOC112530823, ENSGALP00000068493, ENSGALP00000068601, ENSGALP00000068991, ENSGALP00000069194, ENSGALP00000069822, ENSGALP00000069941, ENSGALP00000070067, A2ML2, ENSGALP00000070835, ENSGALP00000072208, ENSGALP00000072758, ENSGALP00000072772, ENSGALP00000073496, ENSGALP00000073629
Serine-type endopeptidase inhibitor activity: F1NEQ4_CHICK, A2ML1, ENSGALP00000050420, ENSGALP00000055938, ENSGALP00000065076, ENSGALP00000065863, ENSGALP00000066221, ENSGALP00000066601, ENSGALP00000066876, ENSGALP00000066929, ENSGALP00000067367, ENSGALP00000068601, ENSGALP00000068991, ENSGALP00000069194, ENSGALP00000069941, ENSGALP00000070067, A2ML2, ENSGALP00000070835, ENSGALP00000072208, ENSGALP00000072758, ENSGALP00000072772, ENSGALP00000073496, ENSGALP00000073629
Serine-type endopeptidase inhibitor activity: A2ML1, ENSGALP00000050420, ENSGALP00000055938, ENSGALP00000065076, ENSGALP00000065863, ENSGALP00000066601, ENSGALP00000066876, ENSGALP00000066929, ENSGALP00000067367, ENSGALP00000069194, ENSGALP00000069941, ENSGALP00000070067, A2ML2, ENSGALP00000072208, ENSGALP00000072758, ENSGALP00000072772, ENSGALP00000073496, ENSGALP00000073629
Mixed, incl. Alpha-macro-globulin thiol-ester bond-forming region, and Alpha-2-macroglobulin family: ENSGALP00000050420, ENSGALP00000055938, ENSGALP00000065076, ENSGALP00000065863, ENSGALP00000066601, ENSGALP00000066876, ENSGALP00000066929, ENSGALP00000069194, ENSGALP00000069941, ENSGALP00000070067, ENSGALP00000072208, ENSGALP00000072758
Mixed, incl. Alpha-macro-globulin thiol-ester bond-forming region, and Alpha-2-macroglobulin family: ENSGALP00000055938, ENSGALP00000065076, ENSGALP00000066876, ENSGALP00000066929, ENSGALP00000069194, ENSGALP00000069941, ENSGALP00000072208
Alpha-2-Macroglobulin, and A-macroglobulin receptor: A2ML1, ENSGALP00000067367, A2ML2, ENSGALP00000072772, ENSGALP00000073496, ENSGALP00000073629
Mixed, incl. Glycosyl transferase family 2, and Basal cortex: DCBLD1, LOC419584, PHLDB1, CERCAM, LOC423629
Reverse transcriptase (RNA-dependent DNA polymerase): ENSGALP00000060461, ENSGALP00000061870, ENSGALP00000064974, ENSGALP00000065150, ENSGALP00000065531, ENSGALP00000065668, ENSGALP00000065939, ENSGALP00000066295, ENSGALP00000066489, ENSGALP00000066604, ENSGALP00000066623, ENSGALP00000066940, ENSGALP00000067068, ENSGALP00000067520, ENSGALP00000067903, ENSGALP00000068169, ENSGALP00000068422, ENSGALP00000068495, ENSGALP00000068562, ENSGALP00000068639, ENSGALP00000069107, ENSGALP00000069136, ENSGALP00000069361, ENSGALP00000069397, ENSGALP00000069470, ENSGALP00000069631, ENSGALP00000069904, ENSGALP00000070037, ENSGALP00000070725, ENSGALP00000071046, ENSGALP00000071298, ENSGALP00000071408, ENSGALP00000071449, ENSGALP00000071492, ENSGALP00000071510, ENSGALP00000071538, ENSGALP00000071570, ENSGALP00000071643, ENSGALP00000071831, ENSGALP00000071871, ENSGALP00000072095, ENSGALP00000072329, ENSGALP00000072331, ENSGALP00000072417, ENSGALP00000072887, ENSGALP00000073196, ENSGALP00000073303, ENSGALP00000073310, ENSGALP00000073562, ENSGALP00000073737, ENSGALP00000073789, ENSGALP00000073893, ENSGALP00000074139, ENSGALP00000074239, ENSGALP00000074268
Farnesyl diphosphate biosynthetic process, and Negative regulation of amyloid-beta clearance: IDI2, HMGCR, FDPS, HMGCS1, HMGCS2
Reverse transcriptase (RNA-dependent DNA polymerase): ENSGALP00000064974, ENSGALP00000065668, ENSGALP00000066295, ENSGALP00000066489, ENSGALP00000066604, ENSGALP00000066623, ENSGALP00000067068, ENSGALP00000067520, ENSGALP00000067903, ENSGALP00000068169, ENSGALP00000068422, ENSGALP00000068562, ENSGALP00000068639, ENSGALP00000069136, ENSGALP00000069397, ENSGALP00000069470, ENSGALP00000069631, ENSGALP00000071046, ENSGALP00000071408, ENSGALP00000071449, ENSGALP00000071510, ENSGALP00000071570, ENSGALP00000071643, ENSGALP00000071871, ENSGALP00000072095, ENSGALP00000072331, ENSGALP00000072417, ENSGALP00000072887, ENSGALP00000073303, ENSGALP00000073310, ENSGALP00000073562, ENSGALP00000073737, ENSGALP00000073789, ENSGALP00000073893, ENSGALP00000074139, ENSGALP00000074268
Reverse transcriptase (RNA-dependent DNA polymerase): ENSGALP00000064974, ENSGALP00000066295, ENSGALP00000066489, ENSGALP00000066604, ENSGALP00000066623, ENSGALP00000067068, ENSGALP00000068562, ENSGALP00000068639, ENSGALP00000069136, ENSGALP00000069397, ENSGALP00000069470, ENSGALP00000069631, ENSGALP00000071046, ENSGALP00000071408, ENSGALP00000071449, ENSGALP00000071871, ENSGALP00000072095, ENSGALP00000072331, ENSGALP00000072417, ENSGALP00000072887, ENSGALP00000073303, ENSGALP00000073310, ENSGALP00000073737, ENSGALP00000073789, ENSGALP00000073893
Reverse transcriptase (RNA-dependent DNA polymerase): ENSGALP00000066295, ENSGALP00000066489, ENSGALP00000066604, ENSGALP00000066623, ENSGALP00000067068, ENSGALP00000068639, ENSGALP00000069136, ENSGALP00000069397, ENSGALP00000069470, ENSGALP00000069631, ENSGALP00000071046, ENSGALP00000071408, ENSGALP00000071449, ENSGALP00000072095, ENSGALP00000072331, ENSGALP00000072417, ENSGALP00000072887, ENSGALP00000073310, ENSGALP00000073737, ENSGALP00000073789
Reverse transcriptase (RNA-dependent DNA polymerase): ENSGALP00000066295, ENSGALP00000066489, ENSGALP00000066604, ENSGALP00000066623, ENSGALP00000069136, ENSGALP00000069397, ENSGALP00000069470, ENSGALP00000069631, ENSGALP00000071046, ENSGALP00000072095, ENSGALP00000072331, ENSGALP00000072417, ENSGALP00000072887, ENSGALP00000073737, ENSGALP00000073789
Reverse transcriptase (RNA-dependent DNA polymerase): ENSGALP00000066295, ENSGALP00000066604, ENSGALP00000066623, ENSGALP00000069136, ENSGALP00000069397, ENSGALP00000069470, ENSGALP00000071046, ENSGALP00000072095, ENSGALP00000072417, ENSGALP00000073789
Reverse transcriptase (RNA-dependent DNA polymerase): ENSGALP00000066623, ENSGALP00000069470, ENSGALP00000072095, ENSGALP00000072417, ENSGALP00000073789
Positive regulation of cell killing, and Reverse transcriptase (RNA-dependent DNA polymerase): ENSGALP00000068169, ENSGALP00000071510, ENSGALP00000071570, ENSGALP00000071643, ENSGALP00000074139, ENSGALP00000074268
Reverse transcriptase (RNA-dependent DNA polymerase): ENSGALP00000060461, ENSGALP00000061870, ENSGALP00000065150, ENSGALP00000065939, ENSGALP00000066940, ENSGALP00000068495, ENSGALP00000069107, ENSGALP00000069361, ENSGALP00000069904, ENSGALP00000070037, ENSGALP00000070725, ENSGALP00000071298, ENSGALP00000071492, ENSGALP00000071538, ENSGALP00000071831, ENSGALP00000074239
Reverse transcriptase (RNA-dependent DNA polymerase): ENSGALP00000060461, ENSGALP00000061870, ENSGALP00000065150, ENSGALP00000065939, ENSGALP00000066940, ENSGALP00000068495, ENSGALP00000069361, ENSGALP00000069904, ENSGALP00000070037, ENSGALP00000071298, ENSGALP00000071831
Reverse transcriptase (RNA-dependent DNA polymerase): ENSGALP00000060461, ENSGALP00000061870, ENSGALP00000065939, ENSGALP00000068495, ENSGALP00000069361, ENSGALP00000070037
Mixed, incl. cAMP-dependent protein kinase inhibitor, and Deoxycytidine deaminase activity: F1NVW9_CHICK, LOC112532477, HEBP1-2, ENSGALP00000071669, ENSGALP00000072526
Olfactory receptor, and Detection of chemical stimulus: ENSGALP00000054613, ENSGALP00000065204, ENSGALP00000065699, ENSGALP00000065827, ENSGALP00000067114, ENSGALP00000068395, ENSGALP00000069119, LOC112530888
Mixed, incl. Fatty acid hydroxylase, and B cell chemotaxis: SDR42E1, CH25H, CYP7B1, SIGMAR1, C5H14orf1, FAXDC2
Mixed, incl. FAM101 family, and Autism susceptibility gene 2 protein: FBRSL1, WDCP, RFLNA, METTL24, ENSGALP00000073092
Mostly uncharacterized, incl. Dynein: ENSGALP00000066868, ENSGALP00000069262, ENSGALP00000069285, ENSGALP00000069410, ENSGALP00000071061, ENSGALP00000071125, ENSGALP00000071742, ENSGALP00000072946, ENSGALP00000073033, ENSGALP00000073585, ENSGALP00000073874
Mixed, incl. Dynein: ENSGALP00000066868, ENSGALP00000069262, ENSGALP00000069285, ENSGALP00000069410, ENSGALP00000071061, ENSGALP00000072946
Mixed, incl. RNase H, and Retroviral aspartyl protease: E1C239_CHICK, ENSGALP00000064845, ENSGALP00000064878, ENSGALP00000064916, ENSGALP00000064964, ENSGALP00000065021, ENSGALP00000065571, ENSGALP00000065608, ENSGALP00000066368, ENSGALP00000066428, ENSGALP00000066458, ENSGALP00000066509, ENSGALP00000066550, ENSGALP00000066688, POL, ENSGALP00000066913, ENSGALP00000067085, ENSGALP00000067088, ENSGALP00000067441, ENSGALP00000067846, ENSGALP00000067960, ENSGALP00000067978, ENSGALP00000068389, ENSGALP00000068799, ENSGALP00000068944, ENSGALP00000068957, ENSGALP00000069093, ENSGALP00000069553, ENSGALP00000069745, ENSGALP00000069848, ENSGALP00000069950, ENSGALP00000070015, ENSGALP00000070057, ENSGALP00000070820, ENSGALP00000071098, ENSGALP00000071242, ENSGALP00000071318, ENSGALP00000071345, ENSGALP00000071575, ENSGALP00000071712, ENSGALP00000071720, ENSGALP00000072040, ENSGALP00000072414, ENSGALP00000072638, ENSGALP00000072774, ENSGALP00000073061, ENSGALP00000073273, ENSGALP00000073473, ENSGALP00000074283
Mixed, incl. RNase H, and Retroviral aspartyl protease: E1C239_CHICK, ENSGALP00000064845, ENSGALP00000064878, ENSGALP00000064964, ENSGALP00000065021, ENSGALP00000065571, ENSGALP00000065608, ENSGALP00000066368, ENSGALP00000066428, ENSGALP00000066458, ENSGALP00000066509, ENSGALP00000066550, ENSGALP00000066688, POL, ENSGALP00000066913, ENSGALP00000067085, ENSGALP00000067088, ENSGALP00000067441, ENSGALP00000067846, ENSGALP00000067960, ENSGALP00000067978, ENSGALP00000068389, ENSGALP00000068944, ENSGALP00000068957, ENSGALP00000069093, ENSGALP00000069553, ENSGALP00000069745, ENSGALP00000069848, ENSGALP00000069950, ENSGALP00000070015, ENSGALP00000070057, ENSGALP00000070820, ENSGALP00000071098, ENSGALP00000071242, ENSGALP00000071318, ENSGALP00000071345, ENSGALP00000071575, ENSGALP00000071712, ENSGALP00000072414, ENSGALP00000072638, ENSGALP00000072774, ENSGALP00000073061, ENSGALP00000073473, ENSGALP00000074283
Mixed, incl. RNase H, and Retroviral aspartyl protease: E1C239_CHICK, ENSGALP00000064845, ENSGALP00000064964, ENSGALP00000065021, ENSGALP00000065571, ENSGALP00000065608, ENSGALP00000066368, ENSGALP00000066458, ENSGALP00000066509, ENSGALP00000066688, POL, ENSGALP00000066913, ENSGALP00000067085, ENSGALP00000067088, ENSGALP00000067441, ENSGALP00000067846, ENSGALP00000067960, ENSGALP00000067978, ENSGALP00000068957, ENSGALP00000069093, ENSGALP00000069553, ENSGALP00000069745, ENSGALP00000069848, ENSGALP00000069950, ENSGALP00000070015, ENSGALP00000070057, ENSGALP00000070820, ENSGALP00000071098, ENSGALP00000071242, ENSGALP00000071318, ENSGALP00000071345, ENSGALP00000071575, ENSGALP00000071712, ENSGALP00000072414, ENSGALP00000072638, ENSGALP00000072774, ENSGALP00000073061, ENSGALP00000073473, ENSGALP00000074283
Mixed, incl. RNase H, and DNA integration: ENSGALP00000065021, ENSGALP00000065571, ENSGALP00000066368, ENSGALP00000066688, POL, ENSGALP00000067085, ENSGALP00000067088, ENSGALP00000067441, ENSGALP00000067960, ENSGALP00000067978, ENSGALP00000069553, ENSGALP00000069745, ENSGALP00000069848, ENSGALP00000069950, ENSGALP00000070015, ENSGALP00000070057, ENSGALP00000071242, ENSGALP00000071345, ENSGALP00000071575, ENSGALP00000072638, ENSGALP00000074283
Mixed, incl. RNA-DNA hybrid ribonuclease activity, and DDE transposase retroviral integrase sub-family: ENSGALP00000065021, ENSGALP00000065571, ENSGALP00000066368, POL, ENSGALP00000067441, ENSGALP00000067978, ENSGALP00000069745, ENSGALP00000069848, ENSGALP00000069950, ENSGALP00000070015, ENSGALP00000070057, ENSGALP00000071242, ENSGALP00000071345, ENSGALP00000071575, ENSGALP00000072638, ENSGALP00000074283
Mixed, incl. RNA-directed DNA polymerase, and DNA integration: ENSGALP00000065021, ENSGALP00000065571, ENSGALP00000066368, POL, ENSGALP00000067441, ENSGALP00000069950, ENSGALP00000070057, ENSGALP00000071345, ENSGALP00000071575, ENSGALP00000072638, ENSGALP00000074283
RNA-directed DNA polymerase, and DNA integration: ENSGALP00000065021, ENSGALP00000066368, POL, ENSGALP00000072638, ENSGALP00000074283
SREBP signaling pathway: INSIG1, INSIG2, SREBF1, SREBF2, SCAP
Mixed, incl. Retroviral aspartyl protease, and DDE transposase retroviral integrase sub-family: E1C239_CHICK, ENSGALP00000064845, ENSGALP00000064964, ENSGALP00000065608, ENSGALP00000066458, ENSGALP00000066509, ENSGALP00000066913, ENSGALP00000067846, ENSGALP00000068957, ENSGALP00000069093, ENSGALP00000070820, ENSGALP00000071098, ENSGALP00000071712, ENSGALP00000072414, ENSGALP00000072774, ENSGALP00000073061, ENSGALP00000073473
Retroviral aspartyl protease, and DDE transposase retroviral integrase sub-family: E1C239_CHICK, ENSGALP00000064845, ENSGALP00000064964, ENSGALP00000066458, ENSGALP00000066509, ENSGALP00000066913, ENSGALP00000067846, ENSGALP00000069093, ENSGALP00000070820, ENSGALP00000071098, ENSGALP00000071712, ENSGALP00000072774
Retroviral aspartyl protease, and RNase H: ENSGALP00000064845, ENSGALP00000066458, ENSGALP00000070820, ENSGALP00000071712, ENSGALP00000072774
DDE transposase retroviral integrase sub-family, and Gag protein p24 N-terminal domain: ENSGALP00000064999, ENSGALP00000065063, ENSGALP00000065154, ENSGALP00000065252, ENSGALP00000066002, ENSGALP00000066018, ENSGALP00000066254, ENSGALP00000067234, ENSGALP00000067297, ENSGALP00000067855, ENSGALP00000068112, ENSGALP00000068350, ENSGALP00000068784, ENSGALP00000068792, ENSGALP00000068855, ENSGALP00000069413, ENSGALP00000069651, ENSGALP00000070415, ENSGALP00000071693, ENSGALP00000072078, ENSGALP00000072333, ENSGALP00000073095, ENSGALP00000073171, ENSGALP00000073543, ENSGALP00000073713, ENSGALP00000073756, ENSGALP00000073783, ENSGALP00000073805, ENSGALP00000074206, ENSGALP00000074256
DDE transposase retroviral integrase sub-family, and Gag protein p24 N-terminal domain: ENSGALP00000065063, ENSGALP00000065154, ENSGALP00000066002, ENSGALP00000066018, ENSGALP00000066254, ENSGALP00000067234, ENSGALP00000067297, ENSGALP00000067855, ENSGALP00000068350, ENSGALP00000068792, ENSGALP00000068855, ENSGALP00000069413, ENSGALP00000069651, ENSGALP00000070415, ENSGALP00000071693, ENSGALP00000072078, ENSGALP00000073095, ENSGALP00000073171, ENSGALP00000073543, ENSGALP00000073713, ENSGALP00000073756, ENSGALP00000073783, ENSGALP00000073805, ENSGALP00000074206, ENSGALP00000074256
